TCA cycle in Actinophytocola xanthii 11 183
Subsystem of EMBL GEMs Actinophytocola xanthii 11 183, a genome-scale metabolic model of Actinophytocola xanthii 11 183. It holds 4 reactions and 6 genes.
The model file names no subsystems; reactions are grouped by the subsystem or pathway that their identifiers have in BiGG, VMH, KEGG or MetaCyc, so a group may be only a fragment of its pathway.

reaction | equation | compartment | EC | gene rule | PMID
FRD5 | Fumarate + Menaquinol 6 => Succinate + Menaquinone 6 | cytosol | 1.3.99.1 | - | -
Pyruvate carboxylase | ATP + Bicarbonate + Pyruvate => ADP + H+ + Oxaloacetate + Phosphate | cytosol | 6.4.1.1 | WP_075123991.1 or WP_075126189.1 or WP_075129703.1 | -
Pyruvate dehydrogenase (dihydrolipoamide dehydrogenase) reversible | NAD+ + Dihydrolipoamide => H+ + NADH + Lipoamide | cytosol | 1.8.1.4 | WP_075127718.1 or (WP_075127040.1 and WP_075129201.1) | -
Oxoglutarate dehydrogenase (lipoamide) | 2-Oxoglutarate + H+ + Lipoamide <=> CO2 + S Succinyldihydrolipoamide | cytosol | 1.2.4.2 | - | -